# Homologous recombination - Humidisolicoccus flavus
KEGG pathway hfa03440
Organism: Humidisolicoccus flavus (Prokaryotes > Bacteria > Actinomycetota > Humidisolicoccus)
Derived from the reference map by orthology, which does not show that the pathway is active here.
Class: Genetic Information Processing > Replication and repair

## Genes
* ssb (U2H20_01285): (GenBank) single-stranded DNA-binding protein [K03111]
* U2H20_08195: single-stranded DNA-binding protein [K03111]
* recF (U2H20_08285): (GenBank) DNA replication/repair protein RecF [K03629]
* recO (U2H20_01905): (GenBank) DNA repair protein RecO [K03584]
* recR (U2H20_10685): (GenBank) recombination mediator RecR [K06187]
* recA (U2H20_04780): (GenBank) recombinase RecA [K03553]
* polA (U2H20_02650): (GenBank) DNA polymerase I [K02335; EC 2.7.7.7]
* ruvA (U2H20_02385): (GenBank) Holliday junction branch migration protein RuvA [K03550]
* ruvB (U2H20_02390): (GenBank) Holliday junction branch migration DNA helicase RuvB [K03551; EC 5.6.2.4]
* ruvC (U2H20_02380): (GenBank) crossover junction endodeoxyribonuclease RuvC [K01159; EC 3.1.21.10]
* U2H20_05440: ATP-dependent DNA helicase RecG [K03655; EC 5.6.2.4]
* dnaE (U2H20_03155): (GenBank) DNA polymerase III subunit alpha [K02337; EC 2.7.7.7]
* dnaN (U2H20_08280): (GenBank) DNA polymerase III subunit beta [K02338; EC 2.7.7.7]
* U2H20_10680: DNA polymerase III subunit gamma and tau [K02343; EC 2.7.7.7]
* holA (U2H20_01820): (GenBank) DNA polymerase III subunit delta [K02340; EC 2.7.7.7]
* U2H20_10825: DNA polymerase III subunit delta' [K02341; EC 2.7.7.7]
* U2H20_02875: exonuclease domain-containing protein [K02342; EC 2.7.7.7]
* U2H20_05460: exonuclease domain-containing protein [K02342; EC 2.7.7.7]
* U2H20_02545: primosomal protein N' [K04066; EC 5.6.2.4]
